# Protein biosynthesis > ribosome biogenesis > small ribosomal subunit (SSU) > SSU proteome > component RPS14

Organism: Schrenkiella parvula
Source: MapMan bin assignment (PLAZA 5.0)

Genes assigned to this bin (4):
- Sp4g18390
- Sp3g09750
- Sp5g09720
- Sp6g36780

Identifier: 17.1.3.1.15
Parent bin: Protein biosynthesis > ribosome biogenesis > small ribosomal subunit (SSU) > SSU proteome
